Organism: Candidatus Pantoea edessiphila. Proteins placed by automatic annotation (unreviewed entries).

Member: glycine hydroxymethyltransferase (EC 2.1.2.1). Genes: glyA (CRV10_00200, A0A2P5SWI1)
  (6R)-5,10-methylene-5,6,7,8-tetrahydrofolate + glycine + H2O = (6S)-5,6,7,8-tetrahydrofolate + L-serine [RHEA:15481]
Member: methylenetetrahydrofolate reductase (NADH) (EC 1.5.1.54); methylenetetrahydrofolate reductase [NAD(P)H] (EC 1.5.1.20). Genes: metF (CRV10_01555, A0A2P5SX61)
  (6S)-5-methyl-5,6,7,8-tetrahydrofolate + NAD(+) = (6R)-5,10-methylene-5,6,7,8-tetrahydrofolate + NADH + H(+) [RHEA:19821]
Member: methenyltetrahydrofolate cyclohydrolase (EC 3.5.4.9); methylenetetrahydrofolate dehydrogenase (NADP(+)) (EC 1.5.1.5). Genes: folD (CRV10_03305, A0A2P5SVJ5)
  (6R)-5,10-methenyltetrahydrofolate + H2O = (6R)-10-formyltetrahydrofolate + H(+) [RHEA:23700]
  (6R)-5,10-methylene-5,6,7,8-tetrahydrofolate + NADP(+) = (6R)-5,10-methenyltetrahydrofolate + NADPH [RHEA:22812]

Pathway: tetrahydrofolate interconversion (one-carbon metabolism) in Candidatus Pantoea edessiphila.
